Organism: Hordeum vulgare
Source: MapMan bin assignment (PLAZA 5.0)

Genes assigned to this bin (7):
Horvu_MOREX_5H01G149100, Horvu_MOREX_4H01G548300, Horvu_MOREX_1H01G455500, Horvu_MOREX_3H01G596700, Horvu_MOREX_4H01G076200, Horvu_MOREX_1H01G349300, Horvu_MOREX_3H01G132500

MapMan bin: Multi-process regulation > Programmed Cell Death (PCD) system > vacuole-mediated cell death > metacaspase-like regulator (MCP1)
Identifier: 27.2.4.2
Parent bin: Multi-process regulation > Programmed Cell Death (PCD) system > vacuole-mediated cell death
